Organism: Fusobacterium nucleatum sub nucleatum ATCC 25586, genome GCF_003019295.1 (Fusobacteriota); 11 of 23 orthologous groups of one pathway present.

- AroGA, 3-deoxy-D-arabino-heptulosonate 7-phosphate (DAHP) synthase (COG2876; EC 2.5.1.54): C7Y58_RS00335 (WP_011015676.1, 334 aa)
- AroB, 3-dehydroquinate synthetase (COG0337; EC 4.2.3.4): C7Y58_RS07390 (WP_011016717.1, 664 aa)
- AroQ, 3-dehydroquinate dehydratase (COG0757; EC 4.2.1.10): C7Y58_RS01995 (WP_005903558.1, 147 aa)
- AroE, Shikimate 5-dehydrogenase (COG0169; EC 1.1.1.25): C7Y58_RS02000 (WP_029597932.1, 267 aa)
- AroK, Shikimate kinase (COG0703; EC 2.7.1.71): C7Y58_RS07150 (WP_005903422.1, 172 aa)
- AroA, 5-enolpyruvylshikimate-3-phosphate synthase (COG0128; EC 2.5.1.19): C7Y58_RS07695 (WP_147373152.1, 421 aa)
- AroC, Chorismate synthase (COG0082; EC 4.2.3.5): C7Y58_RS07700 (WP_011016764.1, 357 aa)
- PheA, Chorismate mutase (COG1605; EC 5.4.99.5): C7Y58_RS02005 (WP_005903560.1, 85 aa)
- TrpE, Anthranilate/para-aminobenzoate synthases component I (COG0147): C7Y58_RS01155 (WP_011015796.1, 453 aa)
- PabA, Anthranilate/para-aminobenzoate synthase component II (glutamine amidotransferase) (COG0512): C7Y58_RS01160 (WP_011015797.1, 203 aa)
- TrpB, Tryptophan synthase beta chain (COG0133; EC 4.2.1.20): C7Y58_RS04645 (WP_011016308.1, 395 aa)
Not found in this genome: AroG1 (COG0722), AroG2 (COG3200), AroD (COG0710), AroK2 (COG1685), AroH (COG4401), PheA2 (COG0077), TyrA (COG0287), TrpD (COG0547), TrpF (COG0135), TrpC (COG0134), TrpA (COG0159), TrpB2 (COG1350)

Pathway or system: Aromatic amino acid biosynthesis.
